AMP biosynthesis via salvage pathway in Punica granatum

Class: Purine metabolism. Proteins placed by automatic annotation (unreviewed entries).

Sub-pathway: AMP from adenine
Step 1 of 1: adenine phosphoribosyltransferase (EC 2.4.2.7). Genes: CDL15_Pgr014078 (A0A218W9R5), LOC116214641 (A0A218WE62), LOC116215898 (A0A218WGL8), CDL15_Pgr003799 (A0A218XTM7), CRG98_042034 (A0A2I0I145), CRG98_032523 (A0A2I0ITY6), CRG98_024023 (A0A2I0JH51)
  AMP + diphosphate = 5-phospho-alpha-D-ribose 1-diphosphate + adenine [RHEA:16609]

Sub-pathway: AMP from adenosine
Step 1 of 1: adenosine kinase (EC 2.7.1.20). Genes: LOC116197343 (A0A218WA97), CRG98_011426 (A0A2I0KHX4), CRG98_011425 (A0A2I0KK04)
  adenosine + ATP = AMP + ADP + H(+) [RHEA:20824]

Not placed at a step:
Other members. Genes: LOC116188392 (A0A6P8BWC8), LOC116198842 (A0A6P8D042), LOC116205444 (A0A6P8DBC3)
